Organism: Kaistella chaponensis. Proteins placed by automatic annotation (unreviewed entries).

Sub-pathway: lipid IV(A) from (3R)-3-hydroxytetradecanoyl-[acyl-carrier-protein] and UDP-N-acetyl-alpha-D-glucosamine
Step 2 of 6: UDP-3-O-acyl-N-acetylglucosamine deacetylase (EC 3.5.1.108); 3-hydroxyacyl-[acyl-carrier-protein] dehydratase (EC 4.2.1.59). Genes: lpxC (SAMN05421789_101219, A0A1N7J834)
  a UDP-3-O-[(3R)-3-hydroxyacyl]-N-acetyl-alpha-D-glucosamine + H2O = a UDP-3-O-[(3R)-3-hydroxyacyl]-alpha-D-glucosamine + acetate [RHEA:67816]
  a (3R)-hydroxyacyl-[ACP] = a (2E)-enoyl-[ACP] + H2O [RHEA:13097]
Step 6 of 6: tetraacyldisaccharide 4'-kinase (EC 2.7.1.130). Genes: lpxK (SAMN05421789_102206, A0A1N7JMB4)
  a lipid A disaccharide + ATP = a lipid IVA + ADP + H(+) [RHEA:67840]

Pathway: lipid IV(A) biosynthesis (glycolipid biosynthesis) in Kaistella chaponensis.
